# Integrated stress response (ISR) signaling pathway - Dermabacter vaginalis
KEGG pathway dva04156
Organism: Dermabacter vaginalis (Prokaryotes > Bacteria > Actinomycetota > Dermabacter)
Genes are placed on KEGG's reference pathway by orthology. The organism may not use every step.
Only part of this genome's gene assignments is listed here.
Class: Cellular Processes > Cell growth and death

Genes:
- DAD186_08040: chaperone dnaK [K04043]
- DAD186_02900: chaperonin 2 [K04077; EC 5.6.1.7]
- DAD186_03620: chaperonin 1 [K04077; EC 5.6.1.7]
